One subsystem of 1206741.4 (emmamglass/ProbioticsAndWomensHealth), a genome-scale metabolic model of Nocardia concava NBRC 100430: 5 reactions and 9 genes.
The model file names no subsystems; reactions are grouped by the subsystem or pathway that their identifiers have in BiGG, VMH, KEGG or MetaCyc, so a group may be only a fragment of its pathway.
The model names genes by KEGG entries, such as mjl:Mjls_2239. These are probably homologs, not this organism's own genes.

- 2,3-Dihydroxy-2'-carboxybiphenyl + O2 => 2-Hydroxy-6-oxo-6-(2-carboxyphenyl)-hexa-2,4-dienoate + H+ in the cytosol. rxn07608 (EC 1.13.-.-), encoded by ag:BAC75997.
- 1-Hydroxy-2-naphthaldehyde + H2O + NAD <=> NADH + 2 H+ + 1-Hydroxy-2-naphthoate in the cytosol. rxn03921 (EC 1.2.1.-), encoded by mjl:Mjls_2239.
- 1-Hydroxy-2-naphthoate + NADH + O2 + 2 H+ => 1,2-Naphthalenediol + H2O + NAD + CO2 in the cytosol. 1-Hydroxy-2-Naphthoate,Nadh:Oxygen Oxidoreductase (2-Hydroxylating, Decarboxylating) (EC 1.14.13.1, 1.14.13.135), encoded by aca:ACP_1941 or bbr:BB2778 or ssur:ATE40_013555 or eba:ebA5612 or nsr:NS506_04159 or cup:BKK80_09605.
- 4-Hydroxyphthalate + H+ => CO2 + 3-Hydroxybenzoate in the cytosol. 4-Hydroxyphthalate carboxy-lyase (EC 4.1.1.55), encoded by amo:Anamo_1078.
- 4,5-Dihydroxyphthalate + H+ => CO2 + Protocatechuate in the cytosol. 4,5-Dihydroxyphthalate Carboxy-Lyase (3,4-Dihydroxybenzoate-Forming) (EC 4.1.1.55), encoded by amo:Anamo_1078.

Genes: aca:ACP_1941, bbr:BB2778, ssur:ATE40_013555, eba:ebA5612, nsr:NS506_04159, cup:BKK80_09605, ag:BAC75997, mjl:Mjls_2239, amo:Anamo_1078

Subsystem: Polycyclic aromatic hydrocarbon degradation